Pentose phosphate pathway in Lusitaniella coriacea LEGE 07157

Class: Carbohydrate degradation. Proteins placed by automatic annotation (unreviewed entries).

Sub-pathway: D-ribose 5-phosphate from D-ribulose 5-phosphate (non-oxidative stage)
Step 1 of 1: ribose-5-phosphate isomerase (EC 5.3.1.6). Genes: rpiA (IQ249_24800, A0A8J7JF37)
  aldehydo-D-ribose 5-phosphate = D-ribulose 5-phosphate [RHEA:14657]

Sub-pathway: D-glyceraldehyde 3-phosphate and beta-D-fructose 6-phosphate from D-ribose 5-phosphate and D-xylulose 5-phosphate (non-oxidative stage)
Step 2 of 3: transaldolase (EC 2.2.1.2). Genes: tal (IQ249_14410, A0A8J7DXJ1), tal (IQ249_20255, A0A8J7E0H6)
  D-sedoheptulose 7-phosphate + D-glyceraldehyde 3-phosphate = D-erythrose 4-phosphate + beta-D-fructose 6-phosphate [RHEA:17053]

Sub-pathway: D-ribulose 5-phosphate from D-glucose 6-phosphate (oxidative stage)
Step 1 of 3: glucose-6-phosphate dehydrogenase (NADP(+)) (EC 1.1.1.49); glucose-6-phosphate dehydrogenase [NAD(P)(+)] (EC 1.1.1.363). Genes: zwf (IQ249_20635, A0A8J7IWU6)
  D-glucose 6-phosphate + NADP(+) = 6-phospho-D-glucono-1,5-lactone + NADPH + H(+) [RHEA:15841]
Step 2 of 3: 6-phosphogluconolactonase (EC 3.1.1.31). Genes: pgl (IQ249_05515, A0A8J7B7F4)
  6-phospho-D-glucono-1,5-lactone + H2O = 6-phospho-D-gluconate + H(+) [RHEA:12556]
Step 3 of 3: phosphogluconate dehydrogenase (NADP(+)-dependent, decarboxylating) (EC 1.1.1.44). Genes: gnd (IQ249_20430, A0A8J7IVJ4)
  6-phospho-D-gluconate + NADP(+) = D-ribulose 5-phosphate + CO2 + NADPH [RHEA:10116]
